Menaquinone biosynthesis in Enterocloster lavalensis

Class: Quinol/quinone metabolism. Proteins placed by automatic annotation (unreviewed entries).

Other members. Genes: SAMN05216313_11276 (A0A1I0GLU4)
